# Arginine biosynthesis - Ampullimonas aquatilis
KEGG pathway aaqa00220
Organism: Ampullimonas aquatilis (Prokaryotes > Bacteria > Betaproteobacteria > Ampullimonas)
Projected from a reference pathway through KEGG orthologs, so not all of it need apply to this organism.
Only part of this genome's gene assignments is listed here.
Class: Metabolism > Amino acid metabolism

## Arginine biosynthesis, ornithine => arginine (module M00844, partly present)
1. Carbamoyl phosphate + L-Ornithine => L-Citrulline. Reaction R01398.
2. L-Citrulline + L-Aspartate => N-(L-Arginino)succinate. ATP + L-Citrulline + L-Aspartate <=> AMP + Diphosphate + N-(L-Arginino)succinate (R01954, EC 6.3.4.5). Catalysed by argininosuccinate synthase: ACMYR3_13730.
3. N-(L-Arginino)succinate => L-Arginine + Fumarate. N-(L-Arginino)succinate <=> Fumarate + L-Arginine (R01086, EC 4.3.2.1). Catalysed by argininosuccinate lyase: argH (ACMYR3_13620).

## Further reactions
  N-Acetyl-L-glutamate => N-Acetyl-L-glutamate 5-phosphate. ATP + N-Acetyl-L-glutamate <=> ADP + N-Acetyl-L-glutamate 5-phosphate (R02649, EC 2.7.2.8). Catalysed by acetylglutamate kinase: argB (ACMYR3_00520).
  L-Glutamine => Carbamoyl phosphate. 2 ATP + L-Glutamine + HCO3- + H2O <=> 2 ADP + Orthophosphate + L-Glutamate + Carbamoyl phosphate (R00575, EC 6.3.5.5). Catalysed by carbamoyl-phosphate synthase large subunit: carB (ACMYR3_04660).
  L-Glutamine => Ammonia. L-Glutamine + H2O <=> L-Glutamate + Ammonia (R00256, EC 6.3.5.5). Catalysed by carbamoyl-phosphate synthase large subunit: carB.
  Urea => Ammonia + HCO3-. Urea + 2 H2O <=> HCO3- + 2 Ammonia (R13420, EC 3.5.1.5). Catalysed by urease subunit alpha: ureC (ACMYR3_15765).
